# MYB41 targets

Organism: Arabidopsis thaliana
Source: PlantRegMap

Targets with a motif in open or footprinted chromatin (120):
ABCG32, ACS, ADT4, ADT5, ADT6, AGT2, AKR2B, ALMT9, APK, ASP4, AT1G04140, AT1G12411, AT1G14170, AT1G16858, AT1G16860, AT1G19970, AT1G19980, AT1G23980, AT1G24600, AT1G25472, AT1G26660, AT1G27590, AT1G28610, AT1G29880, AT1G31935,
AT1G64910, AT1G66810, AT1G67060, AT1G67920, AT1G69350, AT1G69900, AT1G70050, AT1G70581, AT1G72240, AT1G76110, AT1G78810, AT1G80360, AT2G16530, AT2G21120, AT2G21340, AT2G25420, AT2G28940, AT2G32110, AT2G45300, AT2G46550, AT2G47370, AT2G47380, AT3G01820, AT3G01830, AT3G03150,
AT3G03160, AT3G06390, AT3G07460, AT3G07470, AT3G07480, AT3G09570, AT3G48450, AT3G49320, AT3G50810, AT4G10030, AT4G10940, AT4G11680, AT4G11690, AT4G22820, AT4G26480, AT4G31240, AT4G31248, AT4G33910, AT4G35837, AT4G35840, AT4G38670, AT4G39530, AT5G15430, AT5G19390, AT5G19729,
AT5G19730, AT5G23280, AT5G41460, AT5G46630, AT5G47700, AT5G47710, AT5G52550, AT5G52552, AT5G53920, AT5G58375, AT5G58790, AT5G62210, AT5G66560, ATN1, AVP1, B120, BFN1, cICDH, CPN60A, CRF12, CRK36, CYP705A1, EMB1144, EMB2024, FATB,
FMO GS-OX3, GGP1, GH9C3, GSH2, LAX3, MTHFR1, NAC2, NF-YA6, PHT2;1, Pol{lambda}, PSK4, RALFL32, RSZ21, RUXF, RWA4, SAPX, UGT85A5, USP, XBAT33, ZDS

Transcription factor gene: AT4G28110
